TCA cycle variation V (plant)

Organism: Solanum tuberosum
Source: PotatoCyc table of 20230103 (computationally predicted pathway/genome database)

Identifier: PWYQT-4481
Synonyms: TCA; TCA cycle -- aerobic respiration; tricarboxylic acid cycle; citric acid cycle
Pathway class: TCA cycle
Linked pathways: pyruvate -> glycolysis IV
Evidence in the reference record: experimental
References: PMID 18223148, 20133948, 20528775, 16659908, 4337262, 7294802, 4318476

Summary (from the reference record of this pathway):
General Background The TCA pathway is a catabolic pathway of aerobic respiration. It generates energy and reducing power. Respiration is an ATP-generating process in which compounds act as electron donors through a chain of electron transfer to electron acceptors. Aerobic respiration uses oxygen as the final acceptor. Anaerobic respiration uses several organic compounds as acceptors such as fumarate, nitrate and hydrogen. During the chain of electron transfer, protons (H+) are transported outside the cytoplasmic membrane, generating a proton motive force (PMF). Upon passage of protons back into the cytoplasm, the PMF energy is captured as ATP, catalyzed by a multisubunit ATPase [PMID 15134745]. About This Pathway One of the main differences between the eukaryotic TCA cycles (including the one described in this pathway) and the prokaryotic TCA cycle is that the later contains an alternative route between malate and oxaloacetate, catalyzed by the enzyme malate:quinone oxidoreductase (EC 1.1.99.16). That enzyme is found in some bacteria, but is absence from most eukaryotes, in which the reaction is catalyzed only by the mitochondrial malate dehydrogenase (EC 1.1.1.37). Another difference concerns the enzyme isocitrate dehydrogenase. Prokaryotes possess only an isocitrate dehydrogenase (NADP-dependent) form, which supports both respiration via the TCA cycle and glutamate biosynthesis for anabolic reactions. Eukaryotes, on the other hand, have two types of the enzyme - NADP-dependent forms (EC 1.1.1.42) and NAD-dependent forms (EC 1.1.1.41). It has been shown that the NADP-dependent enzymes are involved primarily in glutamate biosynthesis, while the NAD-dependent enzymes are involved in respiration [PMID 2198251]. This pathway has an additional reaction which distinguishes it from the standard eukaryotic TCA cycle. In the other eukaryotic pathway, and also shown here, malate can cycle through the pathway first by being transformed into oxaloacetate and then citrate through the activities of malate dehydrogenase and citrate synthase. The acetyl-CoA that is used by citrate synthase is typically assumed to be derived from pyruvate that comes from glycolysis. However, in this pathway variant, the NAD-dependent malic enzymes provide an alternative source of pyruvate via oxidative decarboxylation of malate [PMID 18223148, 20528775, 7294802]. The malate is shown here as being derived from the TCA cycle, however, it can also enter the pathway from vacuolar malate reserves [PMID 18223148, 20528775]. Experiments in corn suggest that this alternative source of TCA intermediates may be especially important under conditions of high energy demand when pyruvate transport is limiting. Under these circumstances, malate can be rapidly transported into the mitochondria and can replenish pyruvate supplies [PMID 16659908]. In animal mitochondria, exogenous malate is not readily oxidized [PMID 7294802].

Reactions in order:
1. (S)-malate + NAD+ => pyruvate + CO2 + NADH (EC 1.1.1.38; 1.1.1.39-RXN)
   no enzyme is linked to this step in the database
   follows step 10
2. pyruvate + coenzyme A + NAD+ => acetyl-CoA + CO2 + NADH (EC 1.2.1; PYRUVDEH-RXN)
   enzyme: pyruvate dehydrogenase, encoded by Soltu.DM.09G004340
3. acetyl-CoA + H2O + oxaloacetate => citrate + coenzyme A + H+ (EC 2.3.3.3, 2.3.3.16, 2.3.3.1; CITSYN-RXN)
   enzyme: citrate synthase, encoded by Soltu.DM.01G028520, Soltu.DM.07G021850, Soltu.DM.12G028700
   follows step 11
4. citrate <=> cis-aconitate + H2O (EC 4.2.1.3; ACONITATEDEHYDR-RXN)
   enzyme: aconitate hydratase, encoded by Soltu.DM.07G017750, Soltu.DM.07G026310, Soltu.DM.10G024240, Soltu.DM.12G023250
5. cis-aconitate + H2O <=> D-threo-isocitrate (EC 4.2.1.3; ACONITATEHYDR-RXN)
   enzyme: aconitate hydratase, encoded by Soltu.DM.07G017750, Soltu.DM.07G026310, Soltu.DM.10G024240, Soltu.DM.12G023250
6. NAD+ + D-threo-isocitrate => 2-oxoglutarate + NADH + CO2 (EC 1.1.1.286, 1.1.1.41; ISOCITRATE-DEHYDROGENASE-NAD+-RXN)
   enzyme: isocitrate dehydrogenase, encoded by Soltu.DM.02G000510, Soltu.DM.02G022860, Soltu.DM.08G023870, Soltu.DM.10G018070
7. 2-oxoglutarate + coenzyme A + NAD+ => succinyl-CoA + CO2 + NADH (EC 1.2.1.105; 2OXOGLUTARATEDEH-RXN)
   no enzyme is linked to this step in the database
8. succinyl-CoA + ADP + phosphate <=> succinate + coenzyme A + ATP (EC 6.2.1.5; SUCCCOASYN-RXN)
   enzyme: succinyl-CoA synthetase, encoded by Soltu.DM.01G003320, Soltu.DM.02G000940, Soltu.DM.06G034180
9. a ubiquinone + succinate [in] => a ubiquinol + fumarate [in] (EC 1.3.5.1; SUCCINATE-DEHYDROGENASE-UBIQUINONE-RXN; location: inner membrane (sensu Gram-negative Bacteria))
   enzyme: succinate dehydrogenase, encoded by Soltu.DM.12G005620, Soltu.DM.04G034030, Soltu.DM.04G021520, Soltu.DM.04G021510, Soltu.DM.02G033740, Soltu.DM.02G027980, Soltu.DM.02G025210, Soltu.DM.01G036200
   enzyme: succinate:quinone oxidoreductase, encoded by Soltu.DM.11G024650, Soltu.DM.06G029290, Soltu.DM.06G028710
10. fumarate + H2O <=> (S)-malate (EC 4.2.1.2; FUMHYDR-RXN)
   enzyme: fumarase C, encoded by Soltu.DM.09G023760
11. (S)-malate + NAD+ <=> oxaloacetate + NADH + H+ (EC 1.1.1.37; MALATE-DEH-RXN)
   enzyme: malate dehydrogenase, encoded by Soltu.DM.01G031350, Soltu.DM.01G045790, Soltu.DM.02G007400, Soltu.DM.03G030110, Soltu.DM.07G023810, Soltu.DM.09G026740, Soltu.DM.09G027890, Soltu.DM.12G030010

Genes (35): Soltu.DM.09G004340, Soltu.DM.01G028520, Soltu.DM.07G021850, Soltu.DM.12G028700, Soltu.DM.07G017750, Soltu.DM.07G026310, Soltu.DM.10G024240, Soltu.DM.12G023250, Soltu.DM.02G000510, Soltu.DM.02G022860, Soltu.DM.08G023870, Soltu.DM.10G018070, Soltu.DM.01G003320, Soltu.DM.02G000940, Soltu.DM.06G034180, Soltu.DM.12G005620, Soltu.DM.11G024650, Soltu.DM.06G029290, Soltu.DM.06G028710, Soltu.DM.04G034030, Soltu.DM.04G021520, Soltu.DM.04G021510, Soltu.DM.02G033740, Soltu.DM.02G027980, Soltu.DM.02G025210, Soltu.DM.01G036200, Soltu.DM.09G023760, Soltu.DM.01G031350, Soltu.DM.01G045790, Soltu.DM.02G007400, Soltu.DM.03G030110, Soltu.DM.07G023810, Soltu.DM.09G026740, Soltu.DM.09G027890, Soltu.DM.12G030010
